Organism: Arabidopsis thaliana
Source: MapMan bin assignment (MapMan store resource 532)

Genes assigned to this bin (1):
- AT4G18372 (Small nuclear ribonucleoprotein family protein)

MapMan bin: Protein modification > acetylation > NatC N-terminal acetylase complex > auxiliary component NAA38
Identifier: 18.2.3.3
Parent bin: Protein modification > acetylation > NatC N-terminal acetylase complex
